Pathway: C5-Branched dibasic acid metabolism - Leptotrichia wadei
KEGG pathway lwd00660
Organism: Leptotrichia wadei (Prokaryotes > Bacteria > Fusobacteriota > Leptotrichia)
The steps and any description are KEGG's general ones. This genome's genes are matched to them by orthology.
Only part of this genome's gene assignments is listed here.
Class: Metabolism > Carbohydrate metabolism

Isoleucine biosynthesis, pyruvate => 2-oxobutanoate (module M00535, partly present):
(1) Pyruvate => (R)-2-Methylmalate. Reaction R07399.
(2) (R)-2-Methylmalate <=> 2-Methylmaleate. (R)-2-Methylmalate <=> 2-Methylmaleate + H2O (R03896, EC 4.2.1.35). Catalysed by 3-isopropylmalate/(R)-2-methylmalate dehydratase large subunit: leuC (JCM16777_0508); 3-isopropylmalate/(R)-2-methylmalate dehydratase small subunit: JCM16777_0510.
(3) 2-Methylmaleate <=> D-erythro-3-Methylmalate. 2-Methylmaleate + H2O <=> D-erythro-3-Methylmalate (R03898, EC 4.2.1.35). Catalysed by 3-isopropylmalate/(R)-2-methylmalate dehydratase large subunit: leuC; 3-isopropylmalate/(R)-2-methylmalate dehydratase small subunit: JCM16777_0510.
(4) D-erythro-3-Methylmalate <=> 2-Oxobutanoate. 2-Oxobutanoate + CO2 + NADH + H+ <=> D-erythro-3-Methylmalate + NAD+ (R00994, EC 1.1.1.85). Catalysed by 3-isopropylmalate dehydrogenase: JCM16777_0517.

Further reactions:
* Pyruvate => (S)-2-Acetolactate. (S)-2-Acetolactate + CO2 <=> 2 Pyruvate (R00226, EC 2.2.1.6). Catalysed by acetolactate synthase I/II/III large subunit: JCM16777_0490; acetolactate synthase I/III small subunit: JCM16777_0491.
